Pathway: Cysteine and methionine metabolism - Enterococcus saigonensis
KEGG pathway esg00270
Organism: Enterococcus saigonensis (Prokaryotes > Bacteria > Bacilli > Enterococcus)
Projected from a reference pathway through KEGG orthologs, so not all of it need apply to this organism.
Class: Metabolism > Amino acid metabolism

Cysteine and methionine are sulfur-containing amino acids. Cysteine is synthesized from serine through different pathways in different organism groups. In bacteria and plants, cysteine is converted from serine (via acetylserine) by transfer of hydrogen sulfide. In animals, methionine-derived homocysteine is used as sulfur source and its condensation product with serine (cystathionine) is converted to cysteine. Cysteine is metabolized to pyruvate in multiple routes. Methionine is an essential amino acid, which animals cannot synthesize. In bacteria and plants, methionine is synthesized from aspartate. S-Adenosylmethionine (SAM), synthesized from methionine and ATP, is a methyl group donor in many important transfer reactions including DNA methylation for regulation of gene expression. SAM may also be used to regenerate methionine in the methionine salvage pathway.

Cysteine biosynthesis, serine => cysteine (module M00021, complete in this genome):
1. L-Serine <=> O-Acetyl-L-serine. L-Serine + Acetyl-CoA <=> O-Acetyl-L-serine + CoA (R00586, EC 2.3.1.30). Catalysed by serine O-acetyltransferase: cysE (EsVE80_01490).
2. O-Acetyl-L-serine + Hydrogen sulfide => L-Cysteine. O-Acetyl-L-serine + Hydrogen sulfide <=> L-Cysteine + Acetate (R00897, EC 2.5.1.47). Catalysed by cysteine synthase: cysK (EsVE80_13040), cysM (EsVE80_20210).

Methionine biosynthesis, aspartate => homoserine => methionine (module M00017, partly present):
1. L-Aspartate => 4-Phospho-L-aspartate. ATP + L-Aspartate <=> ADP + 4-Phospho-L-aspartate (R00480, EC 2.7.2.4). Catalysed by aspartate kinase: EsVE80_06010.
2. 4-Phospho-L-aspartate => L-Aspartate 4-semialdehyde. L-Aspartate 4-semialdehyde + Orthophosphate + NADP+ <=> 4-Phospho-L-aspartate + NADPH + H+ (R02291, EC 1.2.1.11). Catalysed by aspartate-semialdehyde dehydrogenase: asd (EsVE80_05440).
3. L-Aspartate 4-semialdehyde <=> L-Homoserine. L-Homoserine + NAD+ <=> L-Aspartate 4-semialdehyde + NADH + H+ (R01773, EC 1.1.1.3). Catalysed by homoserine dehydrogenase: hom (EsVE80_09070). Alternatively: L-Homoserine + NADP+ <=> L-Aspartate 4-semialdehyde + NADPH + H+ (R01775, EC 1.1.1.3). Catalysed by homoserine dehydrogenase: hom.
4. L-Homoserine <=> O-Succinyl-L-homoserine. Reaction R01777. No gene is listed for this step.
5. O-Succinyl-L-homoserine => L-Cystathionine. Reaction R03260. No gene is listed for this step.
6. From the product of step 3: L-Homoserine => O-Phospho-L-homoserine. ATP + L-Homoserine <=> ADP + O-Phospho-L-homoserine (R01771, EC 2.7.1.39). Catalysed by homoserine kinase: thrB (EsVE80_09090).
7. O-Phospho-L-homoserine => L-Cystathionine. Reaction R13363. No gene is listed for this step.
8. L-Cystathionine => L-Homocysteine. L-Cystathionine + H2O <=> L-Homocysteine + Ammonia + Pyruvate (R01286, EC 4.4.1.13). Catalysed by cysteine-S-conjugate beta-lyase: metC (EsVE80_20200); cysteine-S-conjugate beta-lyase: EsVE80_01330, EsVE80_05880, EsVE80_20580.
9. L-Homocysteine => L-Methionine. Reaction R00946 or R04405. No gene is listed for this step.

Cysteine biosynthesis, methionine => cysteine (module M00609, partly present):
1. L-Methionine => S-Adenosyl-L-methionine. Orthophosphate + Diphosphate + S-Adenosyl-L-methionine <=> ATP + L-Methionine + H2O (R00177, EC 2.5.1.6). Catalysed by S-adenosylmethionine synthetase: metK (EsVE80_02690).
2. S-Adenosyl-L-methionine <=> S-Adenosyl-L-homocysteine (R10404, EC 2.1.1.-). Catalysed by putative AdoMet-dependent methyltransferase: yrrT (EsVE80_20190).
3. S-Adenosyl-L-homocysteine => S-Ribosyl-L-homocysteine. S-Adenosyl-L-homocysteine + H2O <=> S-Ribosyl-L-homocysteine + Adenine (R00194, EC 3.2.2.9). Catalysed by adenosylhomocysteine nucleosidase: mtnN (EsVE80_03560).
4. S-Ribosyl-L-homocysteine => L-Homocysteine. S-Ribosyl-L-homocysteine <=> (S)-4,5-Dihydroxypentane-2,3-dione + L-Homocysteine (R01291, EC 4.4.1.21). Catalysed by S-ribosylhomocysteine lyase: luxS (EsVE80_20180).
5. L-Homocysteine => L-Cystathionine. Reaction R10305. No gene is listed for this step.
6. L-Cystathionine <=> L-Cysteine. Reaction R01001. No gene is listed for this step.

Further reactions:
* 5'-Methylthioadenosine => 5-Methylthio-D-ribose. 5'-Methylthioadenosine + H2O <=> Adenine + 5-Methylthio-D-ribose (R01401, EC 3.2.2.9). Catalysed by adenosylhomocysteine nucleosidase: mtnN.
* S-Adenosyl-L-methionine => S-Adenosyl-L-homocysteine. S-Adenosyl-L-methionine + DNA cytosine <=> S-Adenosyl-L-homocysteine + 5-Methylcytosine in DNA (R04858, EC 2.1.1.37). Catalysed by DNA (cytosine-5)-methyltransferase 1: EsVE80_06890, EsVE80_06930, EsVE80_06960, EsVE80_21890.
* 2-Oxobutanoate <=> (S)-2-Aminobutanoate. (S)-2-Aminobutanoate + 2-Oxoglutarate <=> 2-Oxobutanoate + L-Glutamate (R10991, EC 2.6.1.42). Catalysed by branched-chain amino acid aminotransferase: ilvE (EsVE80_17110).
* L-Cysteine <=> Pyruvate. L-Cysteine + H2O <=> Hydrogen sulfide + Pyruvate + Ammonia (R00782, EC 4.4.1.13). Catalysed by cysteine-S-conjugate beta-lyase: metC; cysteine-S-conjugate beta-lyase: EsVE80_01330, EsVE80_05880, EsVE80_20580.
* Mercaptopyruvate => 3-Mercaptolactate. 3-Mercaptolactate + NAD+ <=> Mercaptopyruvate + NADH + H+ (R03104, EC 1.1.1.27). Catalysed by L-lactate dehydrogenase: ldh (EsVE80_02550), ldh3 (EsVE80_11640).
* L-Cystine => Thiocysteine. L-Cystine + H2O <=> Pyruvate + Ammonia + Thiocysteine (R02408, EC 4.4.1.13). Catalysed by cysteine-S-conjugate beta-lyase: metC; cysteine-S-conjugate beta-lyase: EsVE80_01330, EsVE80_05880, EsVE80_20580.
* L-Serine => Dehydroalanine. L-Serine <=> Dehydroalanine + H2O (R00590, EC 4.3.1.17). Catalysed by L-serine dehydratase: sdhB (EsVE80_19110), sdhA (EsVE80_19120).
* O-Phospho-L-serine <=> 3-Phosphonooxypyruvate. O-Phospho-L-serine + 2-Oxoglutarate <=> 3-Phosphonooxypyruvate + L-Glutamate (R04173, EC 2.6.1.52). Catalysed by phosphoserine aminotransferase: serC (EsVE80_05380).
* 3-Phosphonooxypyruvate <=> 3-Phospho-D-glycerate. 3-Phospho-D-glycerate + NAD+ <=> 3-Phosphonooxypyruvate + NADH + H+ (R01513, EC 1.1.1.95). Catalysed by D-3-phosphoglycerate dehydrogenase / 2-oxoglutarate reductase: EsVE80_05370.
* O-Phospho-L-serine => L-Cysteine. O-Phospho-L-serine + Hydrogen sulfide <=> L-Cysteine + Orthophosphate (R07274, EC 2.5.1.47). Catalysed by cysteine synthase: cysK, cysM.
* L-Methionine S-oxide => L-Methionine. L-Methionine + Thioredoxin disulfide + H2O <=> L-Methionine S-oxide + Thioredoxin (R02025, EC 1.8.4.14). Catalysed by L-methionine (R)-S-oxide reductase: EsVE80_16310.

Modules complete in this genome:
* Cysteine biosynthesis, serine => cysteine (M00021)
